Clusters of the STRING functional association network
Organism: Zea mays

Mixed, incl. ProlycopenC2 and GRAM domain-containing protein At1g03370/At5g50170-like, and Microtubule-associated kinase-like protein RUNKEL: A0A1D6DW27, LOC103645850, A0A1D6E3P1, A0A1D6E4W9, LOC103646317, A0A1D6EJ34, LOC103647754, LOC103649259, A0A1D6FBV9, A0A1D6FIF2, A0A1D6GJX9, LOC103626042, A0A1D6H3Z2, A0A1D6HFA8, LOC109940010, A0A1D6HTC4, A0A1D6IAA1, A0A1D6JCZ9, A0A1D6JF10, A0A1D6JFP3, LOC100285938, LOC100383749, A0A1D6KQC9, LOC103644256, LOC100383284, A0A1D6LS75, AY109804, A0A1D6LXJ1, A0A1D6M6T8, LOC103649669, A0A1D6MKZ9, A0A1D6MLX9, A0A1D6MU52, A0A1D6MXC3, A0A1D6N1K0, LOC100382765, A0A1D6NCX5, LOC103651653, LOC103638344, A0A1D6P205, A0A1D6P395, A0A1D6P450, A0A1D6Q163, A0A1D6Q164, LOC103653708, A0A1D6QJD3, A0A1D6QMF7, Gpm871, A0A1X7YJF9, B4FEC9_MAIZE, Pco147781, Cl27068_1(400), B6SVG4_MAIZE, C0P368_MAIZE, C0P6K5_MAIZE, K7V0S7_MAIZE, K7V9G4_MAIZE, K7VRH8_MAIZE, K7W845_MAIZE
Mixed, incl. Microtubule-associated kinase-like protein RUNKEL, and Protein of unknown function DUF3611: A0A1D6DW27, LOC103645850, A0A1D6E3P1, A0A1D6E4W9, LOC103647754, A0A1D6FBV9, A0A1D6FIF2, A0A1D6GJX9, A0A1D6HFA8, A0A1D6HTC4, A0A1D6JF10, A0A1D6JFP3, A0A1D6KQC9, AY109804, A0A1D6M6T8, LOC103649669, A0A1D6MU52, A0A1D6N1K0, LOC100382765, A0A1D6NCX5, A0A1D6P450, A0A1D6Q163, A0A1D6Q164, A0A1D6QMF7, Pco147781, Cl27068_1(400), B6SVG4_MAIZE, C0P368_MAIZE, K7V0S7_MAIZE
Mixed, incl. Microtubule-associated kinase-like protein RUNKEL, and Neurobeachin/BDCP, DUF4704: LOC103645850, A0A1D6E3P1, A0A1D6FIF2, A0A1D6GJX9, A0A1D6HFA8, A0A1D6JF10, A0A1D6MU52, A0A1D6N1K0, LOC100382765, Cl27068_1(400), K7V0S7_MAIZE
Mixed, incl. PH domain containing protein Boi1/Boi2-like, and Bridge-like lipid transfer protein family member 3A/B: A0A1D6E3P1, A0A1D6JF10, A0A1D6MU52, LOC100382765, Cl27068_1(400)
Mixed, incl. Protein of unknown function DUF3611, and Peptidyl-prolyl cis-trans isomerase CYP37-like: A0A1D6DW27, A0A1D6E4W9, LOC103647754, A0A1D6JFP3, LOC103649669, A0A1D6P450, A0A1D6Q163, A0A1D6Q164, Pco147781, B6SVG4_MAIZE, C0P368_MAIZE
Protein of unknown function DUF3611, and Peptidyl-prolyl cis-trans isomerase CYP37-like: LOC103647754, A0A1D6P450, A0A1D6Q163, A0A1D6Q164, Pco147781
Mixed, incl. ProlycopenC2 and GRAM domain-containing protein At1g03370/At5g50170-like, and Karyogamy: LOC103646317, A0A1D6EJ34, LOC103626042, A0A1D6H3Z2, LOC109940010, A0A1D6IAA1, A0A1D6JCZ9, LOC100383749, A0A1D6LS75, A0A1D6LXJ1, A0A1D6MKZ9, A0A1D6MLX9, A0A1D6MXC3, LOC103651653, LOC103638344, A0A1D6P205, A0A1D6P395, LOC103653708, A0A1D6QJD3, Gpm871, A0A1X7YJF9, B4FEC9_MAIZE, C0P6K5_MAIZE, K7V9G4_MAIZE, K7VRH8_MAIZE, K7W845_MAIZE
Mixed, incl. ProlycopenC2 and GRAM domain-containing protein At1g03370/At5g50170-like, and Glycosyl hydrolases family 10, active site: LOC103646317, LOC103626042, A0A1D6H3Z2, LOC109940010, A0A1D6JCZ9, LOC100383749, A0A1D6LXJ1, A0A1D6MKZ9, A0A1D6MLX9, LOC103638344, A0A1D6P205, A0A1D6P395, LOC103653708, A0A1D6QJD3, Gpm871, A0A1X7YJF9, K7V9G4_MAIZE, K7VRH8_MAIZE, K7W845_MAIZE
ProlycopenC2 and GRAM domain-containing protein At1g03370/At5g50170-like, and Ion transport protein: LOC103626042, LOC109940010, LOC100383749, A0A1D6LXJ1, A0A1D6P395, LOC103653708, Gpm871, A0A1X7YJF9, K7V9G4_MAIZE, K7W845_MAIZE
ProlycopenC2 and GRAM domain-containing protein At1g03370/At5g50170-like, and Ion transport protein: LOC103626042, LOC109940010, A0A1D6LXJ1, A0A1X7YJF9, K7W845_MAIZE
ProlycopenC2 and GRAM domain-containing protein At1g03370/At5g50170-like, and Glycosyl hydrolases family 10, active site: A0A1D6H3Z2, A0A1D6JCZ9, A0A1D6MKZ9, A0A1D6MLX9, K7VRH8_MAIZE
Karyogamy, and Response to freezing: A0A1D6EJ34, A0A1D6IAA1, A0A1D6LS75, A0A1D6MXC3, B4FEC9_MAIZE, C0P6K5_MAIZE
Mixed, incl. tRNA uridine(34) hydroxylase, and Serine hydrolase FSH: A0A1D6F4P0, A0A1D6I0S8, LOC100501751, TIDP3719, A0A1D6LCP2, Cl28132_1, A0A1D6QUN6, C0PFK7_MAIZE, C0PPJ0_MAIZE, K7V3T9_MAIZE
Mixed, incl. tRNA uridine(34) hydroxylase, and Starch grain: LOC100501751, Cl28132_1, A0A1D6QUN6, C0PFK7_MAIZE, K7V3T9_MAIZE
Mixed, incl. Protein localization to chloroplast, and Transmembrane protein At4g13530-like: LOC103632033, LOC103644295, A0A1D6EA37, A0A1D6EA40, A0A1D6EF93, A0A1D6EFC2, LOC103649488, A0A1D6FUE3, A0A1D6G787, A0A1D6G8I0, A0A1D6G8Q5, LOC100381654, A0A1D6HD69, LOC103631960, A0A1D6HSQ2, A0A1D6HSQ3, A0A1D6HXA6, A0A1D6IWC3, LOC103641836, A0A1D6JNZ9, Toc35, Pco120805, A0A1D6K089, LOC103637626, A0A1D6KMT6, AY110159, Umc2601, LOC115208753, A0A1D6LIW1, LOC103630439, A0A1D6MDK3, A0A1D6MNR8, Si486042a10, A0A1D6MY96, A0A1D6NL39, A0A1D6NL41, A0A1D6NL43, A0A1D6NL46, A0A1D6PDR8, A0A1D6PF59, B4FE85_MAIZE, B4FFL2_MAIZE, B4FHJ4_MAIZE, B4FJF2_MAIZE, B4FK74_MAIZE, B4FSR5_MAIZE, B4FTL2_MAIZE, B6SLM7_MAIZE, B6SSV0_MAIZE, B6TKI8_MAIZE, Si605012b09, B8A1S6_MAIZE, Pco070745(700), K7UBR8_MAIZE, K7VKG7_MAIZE, K7WCA0_MAIZE
Protein localization to chloroplast, and Plastid intermembrane space: LOC103632033, LOC103644295, A0A1D6EA37, A0A1D6EA40, A0A1D6EFC2, A0A1D6FUE3, A0A1D6G787, LOC100381654, A0A1D6HD69, LOC103631960, A0A1D6HXA6, A0A1D6IWC3, Toc35, A0A1D6K089, LOC103637626, A0A1D6KMT6, AY110159, Umc2601, A0A1D6LIW1, A0A1D6MDK3, A0A1D6MNR8, Si486042a10, A0A1D6PDR8, A0A1D6PF59, B4FJF2_MAIZE, B4FSR5_MAIZE, B4FTL2_MAIZE, B6SLM7_MAIZE, B6SSV0_MAIZE, Si605012b09, B8A1S6_MAIZE, Pco070745(700), K7VKG7_MAIZE
Mixed, incl. GTPase GIMA/IAN/Toc, and Integral component of plastid outer membrane: LOC103632033, LOC103644295, A0A1D6EA37, A0A1D6EA40, A0A1D6EFC2, A0A1D6FUE3, A0A1D6G787, LOC100381654, A0A1D6HD69, A0A1D6HXA6, A0A1D6IWC3, Toc35, A0A1D6K089, LOC103637626, AY110159, Umc2601, A0A1D6LIW1, A0A1D6MDK3, Si486042a10, A0A1D6PDR8, A0A1D6PF59, B4FJF2_MAIZE, B4FTL2_MAIZE, B6SLM7_MAIZE, Si605012b09, B8A1S6_MAIZE, Pco070745(700), K7VKG7_MAIZE
GTPase GIMA/IAN/Toc, and Protein import into chloroplast stroma: LOC103632033, LOC103644295, A0A1D6EA37, A0A1D6EA40, A0A1D6EFC2, A0A1D6FUE3, A0A1D6G787, LOC100381654, A0A1D6HD69, A0A1D6HXA6, A0A1D6IWC3, Toc35, LOC103637626, AY110159, Umc2601, A0A1D6LIW1, A0A1D6PDR8, A0A1D6PF59, B4FJF2_MAIZE, B4FTL2_MAIZE, B8A1S6_MAIZE, Pco070745(700), K7VKG7_MAIZE
GTPase GIMA/IAN/Toc, and Protein import into chloroplast stroma: LOC103632033, LOC103644295, A0A1D6EA37, A0A1D6EA40, A0A1D6EFC2, A0A1D6FUE3, LOC100381654, A0A1D6IWC3, Toc35, LOC103637626, AY110159, A0A1D6LIW1, A0A1D6PDR8, A0A1D6PF59, B8A1S6_MAIZE, Pco070745(700), K7VKG7_MAIZE
Mixed, incl. Chloroplast protein import component Toc34, and Translocase of chloroplast Toc86/159: LOC103632033, A0A1D6FUE3, Toc35, A0A1D6LIW1, A0A1D6PDR8, A0A1D6PF59, Pco070745(700)
Protein TIC110, chloroplastic, and STI1/HOP, DP domain: A0A1D6EA40, A0A1D6EFC2, A0A1D6IWC3, AY110159, B8A1S6_MAIZE
Mixed, incl. Pseudouridine synthase, catalytic domain superfamily, and Alpha/beta knot methyltransferases: LOC103629287, LOC100194016, Si946043a11, A0A1D6F3N1, A0A1D6GKB8, A0A1D6H2M7, A0A1D6H948, Cl18199_-2, Pco136381, A0A1D6IKJ1, LOC103641375, A0A1D6JJD9, AY110640, A0A1D6L1X2, LOC100382617, A0A1D6LAI2, A0A1D6LI37, LOC100272459, A0A1D6LW01, A0A1D6LXI6, Csu434, A0A1D6MXB5, A0A1D6NSS3, A0A1D6PCY3, A0A1D6PN27, B4FFL5_MAIZE, TIDP3004, B4FR01_MAIZE, B6TB87_MAIZE, B8A1N8_MAIZE, C0P5X2_MAIZE, C0P9C2_MAIZE, C4JB03_MAIZE, K7U1X9_MAIZE
Outer envelope pore protein 37-like, and Outer envelope membrane protein 7-like: A0A1D6K089, A0A1D6MDK3, Si486042a10, B6SLM7_MAIZE, Si605012b09
Mixed, incl. Transmembrane protein At4g13530-like, and Conserved hypothetical protein CHP01589, plant: A0A1D6EF93, LOC103649488, A0A1D6G8I0, A0A1D6G8Q5, A0A1D6HSQ2, A0A1D6HSQ3, LOC103641836, Pco120805, LOC115208753, LOC103630439, A0A1D6MY96, A0A1D6NL39, A0A1D6NL41, A0A1D6NL43, A0A1D6NL46, B4FE85_MAIZE, B4FFL2_MAIZE, B4FHJ4_MAIZE, B4FK74_MAIZE, B6TKI8_MAIZE, K7UBR8_MAIZE
Mixed, incl. Transmembrane protein At4g13530-like, and 3-oxo-5-alpha-steroid 4-dehydrogenase/very-long-chain enoyl-CoA reductase: A0A1D6EF93, LOC103649488, A0A1D6G8I0, A0A1D6G8Q5, A0A1D6HSQ2, A0A1D6HSQ3, LOC103641836, LOC115208753, LOC103630439, A0A1D6NL39, A0A1D6NL41, A0A1D6NL43, A0A1D6NL46, B4FE85_MAIZE, B6TKI8_MAIZE, K7UBR8_MAIZE
Mixed, incl. Transmembrane protein At4g13530-like, and 3-oxo-5-alpha-steroid 4-dehydrogenase/very-long-chain enoyl-CoA reductase: A0A1D6EF93, A0A1D6HSQ2, A0A1D6HSQ3, LOC103641836, LOC115208753, LOC103630439, A0A1D6NL39, A0A1D6NL43, B4FE85_MAIZE, K7UBR8_MAIZE
Mixed, incl. Pseudouridine synthase, catalytic domain superfamily, and Alpha/beta knot methyltransferases: LOC100194016, Si946043a11, A0A1D6F3N1, A0A1D6GKB8, A0A1D6H2M7, Cl18199_-2, Pco136381, A0A1D6IKJ1, LOC103641375, A0A1D6JJD9, AY110640, A0A1D6L1X2, LOC100382617, LOC100272459, A0A1D6LW01, A0A1D6LXI6, Csu434, A0A1D6MXB5, A0A1D6NSS3, A0A1D6PCY3, A0A1D6PN27, B4FFL5_MAIZE, TIDP3004, B4FR01_MAIZE, B8A1N8_MAIZE, C0P5X2_MAIZE, C0P9C2_MAIZE, C4JB03_MAIZE, K7U1X9_MAIZE
Mixed, incl. E3 Ubiquitin ligase, and 3-oxo-5-alpha-steroid 4-dehydrogenase/very-long-chain enoyl-CoA reductase: A0A1D6EF93, A0A1D6HSQ3, LOC103641836, LOC103630439, B4FE85_MAIZE
Conserved hypothetical protein CHP01589, plant: Pco120805, A0A1D6MY96, B4FFL2_MAIZE, B4FHJ4_MAIZE, B4FK74_MAIZE
Mixed, incl. Knottin, scorpion toxin-like, and Transcription factor AIB/MYC-like: BSD1, bHLH95, bHLH109, A0A1D6EET4, A0A1D6FHA8, LOC732788, A0A1D6FWR6, A0A1D6IUF4, LOC103644592, A0A1D6L6U7, Umc1979, A0A1D6MVB8, LOC103650557, A0A1D6N5U1, CenpcA, A0A1D6NU77, LOC100283946, pdc1, TIDP2670, B4FKV6_MAIZE, Cl4224_1, B4FS58_MAIZE, B4FT80_MAIZE, bHLH145, Umc1742, B6TGV4_MAIZE, C0HF23_MAIZE, C0HHA6_MAIZE, C0P5I3_MAIZE, C4J9K0_MAIZE, bHLH8, DEF1_MAIZE, DEF2_MAIZE, nfa102, es3, es1
Mixed, incl. Knottin, scorpion toxin-like, and Transcription factor AIB/MYC-like: BSD1, bHLH95, bHLH109, A0A1D6EET4, A0A1D6FHA8, LOC732788, A0A1D6FWR6, LOC103644592, A0A1D6L6U7, Umc1979, A0A1D6MVB8, A0A1D6N5U1, LOC100283946, pdc1, TIDP2670, B4FKV6_MAIZE, Cl4224_1, B4FS58_MAIZE, B4FT80_MAIZE, bHLH145, B6TGV4_MAIZE, C0HF23_MAIZE, C0HHA6_MAIZE, C0P5I3_MAIZE, C4J9K0_MAIZE, bHLH8, DEF1_MAIZE, DEF2_MAIZE, nfa102, es3, es1
Mixed, incl. Transcription factor AIB/MYC-like, and NAP-like superfamily: bHLH95, bHLH109, A0A1D6FHA8, LOC732788, A0A1D6FWR6, LOC103644592, A0A1D6L6U7, Umc1979, A0A1D6MVB8, A0A1D6N5U1, LOC100283946, TIDP2670, B4FKV6_MAIZE, Cl4224_1, B4FT80_MAIZE, bHLH145, C0HF23_MAIZE, C0HHA6_MAIZE, C0P5I3_MAIZE, C4J9K0_MAIZE, bHLH8, nfa102, es1
Mixed, incl. NAP-like superfamily, and NmrA-like domain: A0A1D6FHA8, A0A1D6FWR6, LOC103644592, A0A1D6L6U7, Umc1979, A0A1D6N5U1, TIDP2670, B4FKV6_MAIZE, Cl4224_1, B4FT80_MAIZE, C0HHA6_MAIZE, C4J9K0_MAIZE, nfa102, es1
Mixed, incl. NmrA-like domain, and NAP-like superfamily: A0A1D6FHA8, A0A1D6L6U7, TIDP2670, B4FKV6_MAIZE, B4FT80_MAIZE, C4J9K0_MAIZE, nfa102
Mixed, incl. Pseudouridine synthase, catalytic domain superfamily, and SpoU rRNA Methylase family: LOC100194016, Si946043a11, A0A1D6F3N1, A0A1D6GKB8, A0A1D6H2M7, A0A1D6IKJ1, A0A1D6JJD9, AY110640, A0A1D6L1X2, LOC100382617, LOC100272459, A0A1D6LXI6, Csu434, A0A1D6MXB5, A0A1D6NSS3, A0A1D6PCY3, B4FFL5_MAIZE, TIDP3004, B4FR01_MAIZE, B8A1N8_MAIZE, C0P5X2_MAIZE, C0P9C2_MAIZE, C4JB03_MAIZE, K7U1X9_MAIZE
Transcription factor AIB/MYC-like: bHLH95, bHLH109, bHLH145, C0HF23_MAIZE, bHLH8
Defensin, plant, and BSD domain: BSD1, A0A1D6EET4, pdc1, DEF1_MAIZE, DEF2_MAIZE, es3
Mixed, incl. Alpha/beta knot methyltransferases, and GTP-binding protein, ribosome biogenesis, YsxC: LOC100194016, Si946043a11, A0A1D6GKB8, A0A1D6IKJ1, A0A1D6JJD9, AY110640, A0A1D6L1X2, LOC100382617, Csu434, A0A1D6MXB5, A0A1D6NSS3, A0A1D6PCY3, B4FFL5_MAIZE, TIDP3004, B4FR01_MAIZE, B8A1N8_MAIZE, C0P9C2_MAIZE, C4JB03_MAIZE, K7U1X9_MAIZE
Mixed, incl. tRNA 5-leader removal, and Endoribonuclease complex: A0A1D6EAY3, A0A1D6ESP0, A0A1D6EU65, A0A1D6F5R6, A0A1D6GCH6, LOC100282606, LOC103626926, A0A1D6H6G2, A0A1D6HBJ9, A0A1D6I3C1, A0A1D6IBN9, A0A1D6IP05, A0A1D6IYT9, A0A1D6J367, A0A1D6J430, A0A1D6J5J8, A0A1D6JP91, A0A1D6JY02, A0A1D6K1C2, A0A1D6K7N9, A0A1D6KM75, A0A1D6LG81, A0A1D6LL68, A0A1D6LQ68, A0A1D6M2U6, IDP843, A0A1D6N0E8, A0A1D6N9K3, A0A1D6NHK8, A0A1D6NP37, A0A1D6NVZ2, A0A1D6P1W0, A0A1D6P1W1, A0A1D6P275, A0A1D6PKL9, A0A1D6PS83, A0A1Q0ZFB6, MFS18-2, B4FM95_MAIZE, B4FSC5_MAIZE, Umc1204, B4FTQ6_MAIZE, B4G057_MAIZE, B6SH08_MAIZE, IDP324, Pco124021, Si660001f06, B8A2G7_MAIZE, Umc1117, MFS18
Mixed, incl. SpoU rRNA Methylase family, and GTP-binding protein, ribosome biogenesis, YsxC: A0A1D6GKB8, AY110640, A0A1D6L1X2, LOC100382617, A0A1D6MXB5, A0A1D6NSS3, B4FFL5_MAIZE, TIDP3004, B8A1N8_MAIZE, C0P9C2_MAIZE, C4JB03_MAIZE
